Pyrimidine salvage in Cyclobacterium marinum DSM 745

Genome GCF_000222485.1 (Bacteroidota); 10 of 11 orthologous groups present.

- Cdd, Cytidine deaminase (COG0295; EC 3.5.4.5): CYCMA_RS09240 (WP_014019921.1, 162 aa)
  (1) cytidine + H2O + H(+) = uridine + NH4(+). (2) 2'-deoxycytidine + H2O + H(+) = 2'-deoxyuridine + NH4(+)
- Upp, Uracil phosphoribosyltransferase (COG0035; EC 2.4.2.9): CYCMA_RS05280 (WP_014019143.1, 213 aa)
  UMP + diphosphate = 5-phospho-alpha-D-ribose 1-diphosphate + uracil
- PyrR, Uracil phosphoribosyltransferase (COG2065; EC 2.4.2.9): CYCMA_RS09260 (WP_014019925.1, 168 aa), CYCMA_RS13940 (WP_041934684.1, 183 aa)
  UMP + diphosphate = 5-phospho-alpha-D-ribose 1-diphosphate + uracil
- Udk, Uridine kinase (COG0572; EC 2.7.1.48): CYCMA_RS01205 (WP_157466581.1, 382 aa), CYCMA_RS07455 (WP_014019566.1, 209 aa)
  (1) uridine + ATP = UMP + ADP + H(+). (2) cytidine + ATP = CMP + ADP + H(+)
- DeoA, Thymidine phosphorylase (COG0213; EC 2.4.2.4): CYCMA_RS22445 (WP_041935374.1, 506 aa)
  thymidine + phosphate = 2-deoxy-alpha-D-ribose 1-phosphate + thymine
- NrdB, Ribonucleotide reductase beta subunit (COG0208; EC 1.17.4.1): CYCMA_RS10580 (WP_014020184.1, 326 aa)
  a 2'-deoxyribonucleoside 5'-diphosphate + [thioredoxin]-disulfide + H2O = a ribonucleoside 5'-diphosphate + [thioredoxin]-dithiol
- NrdA, Ribonucleotide reductase alpha subunit (COG0209; EC 1.17.4.1): CYCMA_RS10575 (WP_014020183.1, 798 aa)
  a 2'-deoxyribonucleoside 5'-diphosphate + [thioredoxin]-disulfide + H2O = a ribonucleoside 5'-diphosphate + [thioredoxin]-dithiol
- Tdk, Thymidine kinase (COG1435; EC 2.7.1.21): CYCMA_RS00940 (WP_014018267.1, 192 aa)
  thymidine + ATP = dTMP + ADP + H(+)
- Udp, Uridine phosphorylase (COG2820; EC 2.4.2.3): CYCMA_RS09915 (WP_014020054.1, 286 aa)
  uridine + phosphate = alpha-D-ribose 1-phosphate + uracil
- URH1, Pyrimidine-specific ribonucleoside hydrolase (COG1957; EC 3.2.2.8): CYCMA_RS13035 (WP_014020663.1, 354 aa), CYCMA_RS15805 (WP_014021216.1, 333 aa), CYCMA_RS23965 (WP_014022818.1, 323 aa)
  a pyrimidine ribonucleoside + H2O = a pyrimidine nucleobase + D-ribose
Not found in this genome: SsnA (COG0402)
